Organism: Parasutterella muris. Proteins placed by automatic annotation (unreviewed entries).

Member: glycine hydroxymethyltransferase (EC 2.1.2.1). Genes: glyA (E5987_02825, A0A6L6YET3)
  (6R)-5,10-methylene-5,6,7,8-tetrahydrofolate + glycine + H2O = (6S)-5,6,7,8-tetrahydrofolate + L-serine [RHEA:15481]
Member: formate--tetrahydrofolate ligase (EC 6.3.4.3). Genes: fhs (E5987_03400, A0A6L6YM77)
  (6S)-5,6,7,8-tetrahydrofolate + formate + ATP = (6R)-10-formyltetrahydrofolate + ADP + phosphate [RHEA:20221]
Member: methenyltetrahydrofolate cyclohydrolase (EC 3.5.4.9); methylenetetrahydrofolate dehydrogenase (NADP(+)) (EC 1.5.1.5). Genes: folD (E5987_00320, A0A6L6YDN3)
  (6R)-5,10-methenyltetrahydrofolate + H2O = (6R)-10-formyltetrahydrofolate + H(+) [RHEA:23700]
  (6R)-5,10-methylene-5,6,7,8-tetrahydrofolate + NADP(+) = (6R)-5,10-methenyltetrahydrofolate + NADPH [RHEA:22812]

Pathway: tetrahydrofolate interconversion (one-carbon metabolism) in Parasutterella muris.
